Organism: Natronoflexus pectinivorans. Proteins placed by automatic annotation (unreviewed entries).

Member: lipid IVA 3-deoxy-D-manno-octulosonic acid transferase (EC 2.4.99.12). Genes: EV194_10649 (A0A4R2GHK4)
  lipid IVA (E. coli) + CMP-3-deoxy-beta-D-manno-octulosonate = alpha-Kdo-(2->6)-lipid IVA (E. coli) + CMP + H(+) [RHEA:28066]

Pathway: LPS core biosynthesis (bacterial outer membrane biogenesis) in Natronoflexus pectinivorans.
